Organism: Homo sapiens

Predicted complexes listed under this subunit:
- SLC25A25, [this subunit] [hu.MAP]
- [this subunit], KIDINS220 [hu.MAP, hu.MAP2]

Subunit: XPR1